Glutathione metabolism in Caulobacter zeae

Class: Sulfur metabolism. Proteins placed by automatic annotation (unreviewed entries).

Member: gamma-glutamyltransferase (EC 2.3.2.2); glutathione gamma-glutamate hydrolase (EC 3.4.19.13). Genes: ggt (SGCZBJ_04040, A0A2N5DQJ5)
  an N-terminal (5-L-glutamyl)-[peptide] + an alpha-amino acid = 5-L-glutamyl amino acid + an N-terminal L-alpha-aminoacyl-[peptide] [RHEA:23904]
  glutathione + H2O = L-cysteinylglycine + L-glutamate [RHEA:28807]
  an S-substituted glutathione + H2O = an S-substituted L-cysteinylglycine + L-glutamate [RHEA:59468]
